# Ribosome - Pseudoduganella flava
KEGG pathway mfla03010
Organism: Pseudoduganella flava (Prokaryotes > Bacteria > Betaproteobacteria > Pseudoduganella)
Projected from a reference pathway through KEGG orthologs, so not all of it need apply to this organism.
Class: Genetic Information Processing > Translation

Genes:
  GO485_14325: 16S ribosomal RNA [K01977]
  GO485_14405: 16S ribosomal RNA [K01977]
  GO485_19745: 16S ribosomal RNA [K01977]
  GO485_19780: 16S ribosomal RNA [K01977]
  GO485_19895: 16S ribosomal RNA [K01977]
  GO485_24245: 16S ribosomal RNA [K01977]
  GO485_14310: 23S ribosomal RNA [K01980]
  GO485_14390: 23S ribosomal RNA [K01980]
  GO485_19760: 23S ribosomal RNA [K01980]
  GO485_19795: 23S ribosomal RNA [K01980]
  GO485_19910: 23S ribosomal RNA [K01980]
  GO485_24260: 23S ribosomal RNA [K01980]
  rrf (GO485_14305): 5S ribosomal RNA [K01985]
  rrf (GO485_14385): 5S ribosomal RNA [K01985]
  rrf (GO485_19765): 5S ribosomal RNA [K01985]
  rrf (GO485_19800): 5S ribosomal RNA [K01985]
  rrf (GO485_19915): 5S ribosomal RNA [K01985]
  rrf (GO485_24265): 5S ribosomal RNA [K01985]
  rpsA (GO485_23280): 30S ribosomal protein S1 [K02945]
  rpsB (GO485_04255): 30S ribosomal protein S2 [K02967]
  rpsC (GO485_18220): 30S ribosomal protein S3 [K02982]
  rpsD (GO485_18315): 30S ribosomal protein S4 [K02986]
  rpsE (GO485_18275): 30S ribosomal protein S5 [K02988]
  rpsF (GO485_08515): 30S ribosomal protein S6 [K02990]
  rpsG (GO485_18150): 30S ribosomal protein S7 [K02992]
  rpsH (GO485_18260): 30S ribosomal protein S8 [K02994]
  rpsI (GO485_20300): 30S ribosomal protein S9 [K02996]
  rpsJ (GO485_18165): 30S ribosomal protein S10 [K02946]
  rpsK (GO485_18310): 30S ribosomal protein S11 [K02948]
  rpsL (GO485_18145): 30S ribosomal protein S12 [K02950]
  rpsM (GO485_18305): 30S ribosomal protein S13 [K02952]
  rpsN (GO485_18255): 30S ribosomal protein S14 [K02954]
  rpsO (GO485_07300): 30S ribosomal protein S15 [K02956]
  rpsP (GO485_22905): 30S ribosomal protein S16 [K02959]
  rpsQ (GO485_18235): 30S ribosomal protein S17 [K02961]
  rpsR (GO485_08505): 30S ribosomal protein S18 [K02963]
  rpsS (GO485_18210): 30S ribosomal protein S19 [K02965]
  rpsT (GO485_24015): 30S ribosomal protein S20 [K02968]
  rpsU (GO485_11340): 30S ribosomal protein S21 [K02970]
  rplA (GO485_17875): 50S ribosomal protein L1 [K02863]
  rplB (GO485_18205): 50S ribosomal protein L2 [K02886]
  rplC (GO485_18190): 50S ribosomal protein L3 [K02906]
  rplD (GO485_18195): 50S ribosomal protein L4 [K02926]
  rplE (GO485_18250): 50S ribosomal protein L5 [K02931]
  rplF (GO485_18265): 50S ribosomal protein L6 [K02933]
  GO485_08500: 50S ribosomal protein L9 [K02939]
  rplJ (GO485_17880): 50S ribosomal protein L10 [K02864]
  rplK (GO485_17870): 50S ribosomal protein L11 [K02867]
  rplL (GO485_17885): 50S ribosomal protein L7/L12 [K02935]
  rplM (GO485_20295): 50S ribosomal protein L13 [K02871]
  rplN (GO485_18240): 50S ribosomal protein L14 [K02874]
  rplO (GO485_18285): 50S ribosomal protein L15 [K02876]
  rplP (GO485_18225): 50S ribosomal protein L16 [K02878]
  rplQ (GO485_18325): 50S ribosomal protein L17 [K02879]
  rplR (GO485_18270): 50S ribosomal protein L18 [K02881]
  rplS (GO485_22920): 50S ribosomal protein L19 [K02884]
  rplT (GO485_04575): 50S ribosomal protein L20 [K02887]
  rplU (GO485_21765): 50S ribosomal protein L21 [K02888]
  rplV (GO485_18215): 50S ribosomal protein L22 [K02890]
  rplW (GO485_18200): 50S ribosomal protein L23 [K02892]
  rplX (GO485_18245): 50S ribosomal protein L24 [K02895]
  GO485_18515: 50S ribosomal protein L25/general stress protein Ctc [K02897]
  rpmA (GO485_21770): 50S ribosomal protein L27 [K02899]
  rpmB (GO485_10010): 50S ribosomal protein L28 [K02902]
  rpmC (GO485_18230): 50S ribosomal protein L29 [K02904]
  rpmD (GO485_18280): 50S ribosomal protein L30 [K02907]
  GO485_12545: type B 50S ribosomal protein L31 [K02909]
  rpmF (GO485_06075): 50S ribosomal protein L32 [K02911]
  rpmG (GO485_10015): 50S ribosomal protein L33 [K02913]
  rpmH (GO485_14500): 50S ribosomal protein L34 [K02914]
  rpmI (GO485_04580): 50S ribosomal protein L35 [K02916]
  rpmJ (GO485_18300): 50S ribosomal protein L36 [K02919]
